# Acinetobacter sp. LF10

Carbohydrate-active enzymes of this genome, by CAZy family (locus or protein name [GenBank protein]).
Taxonomy ID: 3403576
Lineage: cellular organisms; Bacteria; Pseudomonadati; Pseudomonadota; Gammaproteobacteria; Moraxellales; Moraxellaceae; Acinetobacter; unclassified Acinetobacter
Glycoside Hydrolases (GH) in 11 proteins; GlycosylTransferases (GT) in 24 proteins; Carbohydrate Esterases (CE) in 2 proteins; Carbohydrate-Binding Modules (CBM) in 4 proteins

GH3 (1): ACN19N_02335 (NagZ) [XQC28246.1]
GH23 (4): ACN19N_11100 [XQC27016.1]; ACN19N_12970 [XQC29334.1]; ACN19N_14730 [XQC29353.1]; ACN19N_11115 [XQC27019.1]
GH23+CBM50+CBM50+CBM50+CBM50+CBM50+CBM50+CBM50+CBM50 (1): ACN19N_04895 [XQC28698.1]
GH24 (1): ACN19N_05805 [XQC28860.1]
GH25 (1): ACN19N_14665 [XQC27659.1]
GH103 (2): ACN19N_06780 (MltB) [XQC29029.1]; ACN19N_15550 [XQC27805.1]
GT2 (4): ACN19N_01480 [XQC28090.1]; ACN19N_12555 [XQC27281.1]; ACN19N_01430 [XQC28082.1]; ACN19N_04110 (PgaC) [XQC28553.1]
GT4 (6): ACN19N_01490 [XQC28092.1]; ACN19N_15265 [XQC27755.1]; ACN19N_01485 [XQC28091.1]; ACN19N_12720 [XQC29333.1]; ACN19N_15260 [XQC27754.1]; ACN19N_15240 [XQC27750.1]
GT6 (1): ACN19N_12570 [XQC27284.1]
GT19 (1): ACN19N_08275 (LpxB) [XQC29294.1]
GT25 (3): ACN19N_12590 [XQC27288.1]; ACN19N_12575 [XQC27285.1]; ACN19N_12585 [XQC27287.1]
GT28 (1): ACN19N_00660 (MurG) [XQC27952.1]
GT30 (1): ACN19N_00775 [XQC27974.1]
GT51 (3): ACN19N_01345 (PonA) [XQC28069.1]; ACN19N_06990 (MrcB) [XQC29067.1]; ACN19N_04405 (MtgA) [XQC28606.1]
GT119 (2): ACN19N_14410 (FtsW) [XQC27613.1]; ACN19N_06785 (RodA) [XQC29030.1]
GTnc (2): ACN19N_12565 [XQC27283.1]; ACN19N_01460 [XQC28086.1]
CE4+GH153 (1): ACN19N_04105 (PgaB) [XQC28552.1]
CE11 (1): ACN19N_00690 (LpxC) [XQC27958.1]
CBM13 (1): ACN19N_05515 [XQC28802.1]
CBM50 (2): ACN19N_14825 [XQC27679.1]; ACN19N_05830 [XQC28865.1]